Pathway: O-Antigen nucleotide sugar biosynthesis - Mustela putorius furo (domestic ferret)
KEGG pathway mpuf00541
Organism: Mustela putorius furo (domestic ferret) (Eukaryotes > Animals > Mammals > Carnivora)
The steps and any description are KEGG's general ones. This genome's genes are matched to them by orthology.
Class: Metabolism > Glycan biosynthesis and metabolism

[CMP-Neu5Ac/Neu5Gc biosynthesis, animals, UDP-GlcNAc => CMP-Neu5Ac => CMP-Neu5Gc (module M00955, complete in this genome)]
Step 1: UDP-N-acetyl-alpha-D-glucosamine => N-Acetyl-D-mannosamine. UDP-N-acetyl-alpha-D-glucosamine + H2O <=> N-Acetyl-D-mannosamine + UDP (R00414, EC 3.2.1.183). Catalysed by bifunctional UDP-N-acetylglucosamine 2-epimerase / N-acetylmannosamine kinase: GNE (101692212).
Step 2: N-Acetyl-D-mannosamine => N-Acetyl-D-mannosamine 6-phosphate. ATP + N-Acetyl-D-mannosamine <=> ADP + N-Acetyl-D-mannosamine 6-phosphate (R02705, EC 2.7.1.60). Catalysed by bifunctional UDP-N-acetylglucosamine 2-epimerase / N-acetylmannosamine kinase: GNE.
Step 3: N-Acetyl-D-mannosamine 6-phosphate <=> N-Acetylneuraminate 9-phosphate. N-Acetylneuraminate 9-phosphate + Orthophosphate <=> N-Acetyl-D-mannosamine 6-phosphate + Phosphoenolpyruvate + H2O (R04435, EC 2.5.1.56, 2.5.1.57). Catalysed by sialic acid synthase: NANS (101687668).
Step 4: N-Acetylneuraminate 9-phosphate => N-Acetylneuraminate. N-Acetylneuraminate 9-phosphate + H2O <=> N-Acetylneuraminate + Orthophosphate (R01805, EC 3.1.3.29). Catalysed by N-acylneuraminate-9-phosphatase: NANP (101675224).
Step 5: N-Acetylneuraminate <=> CMP-N-acetylneuraminate. CTP + N-Acetylneuraminate <=> Diphosphate + CMP-N-acetylneuraminate (R01117, EC 2.7.7.43). Catalysed by N-acylneuraminate/3-deoxy-D-glycero-D-galacto-nononate cytidylyltransferase: CMAS (101692809).
Step 6: CMP-N-acetylneuraminate => CMP-N-glycoloylneuraminate. Reaction R01115. No gene is listed for this step.

[GDP-L-Fuc biosynthesis, GDP-Man => GDP-L-Fuc (module M01016, complete in this genome)]
Step 1: GDP-mannose => GDP-4-dehydro-6-deoxy-D-mannose. GDP-mannose <=> GDP-4-dehydro-6-deoxy-D-mannose + H2O (R00888, EC 4.2.1.47). Catalysed by GDPmannose 4,6-dehydratase: GMDS (101679962).
Step 2: GDP-4-dehydro-6-deoxy-D-mannose => GDP-L-fucose. GDP-L-fucose + NADP+ <=> GDP-4-dehydro-6-deoxy-D-mannose + NADPH + H+ (R05692, EC 1.1.1.271). Catalysed by GDP-L-fucose synthase: GFUS (101681922).

[Further reactions]
- UDP-glucose => UDP-glucuronate. UDP-glucose + H2O + 2 NAD+ <=> UDP-glucuronate + 2 NADH + 2 H+ (R00286, EC 1.1.1.22). Catalysed by UDPglucose 6-dehydrogenase: UGDH (101686502).
- dTDP-glucose => dTDP-4-oxo-6-deoxy-D-glucose. dTDP-glucose <=> dTDP-4-oxo-6-deoxy-D-glucose + H2O (R06513, EC 4.2.1.46). Catalysed by dTDP-glucose 4,6-dehydratase: TGDS (101684097).
- D-Mannose 6-phosphate => 3-Deoxy-D-glycero-D-galacto-non-2-ulopyranosonate 9-phosphate. Phosphoenolpyruvate + D-Mannose 6-phosphate + H2O <=> 3-Deoxy-D-glycero-D-galacto-non-2-ulopyranosonate 9-phosphate + Orthophosphate (R11439, EC 2.5.1.132). Catalysed by sialic acid synthase: NANS.
- 3-Deoxy-D-glycero-D-galacto-non-2-ulopyranosonate => CMP-3-deoxy-D-glycero-D-galacto-non-2-ulopyranosonate. CTP + 3-Deoxy-D-glycero-D-galacto-non-2-ulopyranosonate <=> Diphosphate + CMP-3-deoxy-D-glycero-D-galacto-non-2-ulopyranosonate (R11441, EC 2.7.7.92). Catalysed by N-acylneuraminate/3-deoxy-D-glycero-D-galacto-nononate cytidylyltransferase: CMAS.
- D-Mannose 1-phosphate <=> GDP-mannose. GTP + D-Mannose 1-phosphate <=> Diphosphate + GDP-mannose (R00885, EC 2.7.7.13). Catalysed by mannose-1-phosphate guanylyltransferase: GMPPB (101673791), GMPPA (101686125).
- N-Glycoloyl-neuraminate <=> CMP-N-glycoloylneuraminate. CTP + N-Glycoloyl-neuraminate <=> Diphosphate + CMP-N-glycoloylneuraminate (R04215, EC 2.7.7.43). Catalysed by N-acylneuraminate/3-deoxy-D-glycero-D-galacto-nononate cytidylyltransferase: CMAS.
- Ferricytochrome b5 => Ferrocytochrome b5. NADH + 2 Ferricytochrome b5 <=> NAD+ + 2 Ferrocytochrome b5 + H+ (R00100, EC 1.6.2.2). Catalysed by cytochrome-b5 reductase: 101678986, 101679968, 101688264, CYB5R5 (101691030), 101693176.
- N-Acetylneuraminate => N-Acetyl-D-mannosamine. N-Acetylneuraminate <=> N-Acetyl-D-mannosamine + Pyruvate (R01811, EC 4.1.3.3). Catalysed by N-acetylneuraminate lyase: NPL (101683028).
- D-Glucose 1-phosphate <=> UDP-glucose. UTP + D-Glucose 1-phosphate <=> Diphosphate + UDP-glucose (R00289, EC 2.7.7.9). Catalysed by UTP--glucose-1-phosphate uridylyltransferase: UGP2 (101676847).
- N-Acetyl-alpha-D-glucosamine 1-phosphate => UDP-N-acetyl-alpha-D-glucosamine. UTP + N-Acetyl-alpha-D-glucosamine 1-phosphate <=> Diphosphate + UDP-N-acetyl-alpha-D-glucosamine (R00416, EC 2.7.7.23). Catalysed by UDP-N-acetylglucosamine/UDP-N-acetylgalactosamine diphosphorylase: UAP1L1 (101686663), UAP1 (101688066).

[Modules complete in this genome]
- CMP-Neu5Ac/Neu5Gc biosynthesis, animals, UDP-GlcNAc => CMP-Neu5Ac => CMP-Neu5Gc (M00955)
- GDP-L-Fuc biosynthesis, GDP-Man => GDP-L-Fuc (M01016)
